Phagosome - Pongo abelii (Sumatran orangutan)
KEGG pathway pon04145
Organism: Pongo abelii (Sumatran orangutan) (Eukaryotes > Animals > Mammals > Primates)
The steps and any description are KEGG's general ones. This genome's genes are matched to them by orthology.
Class: Cellular Processes > Transport and catabolism

Interactions and regulation (reference wiring, genes placed by orthology):
* Key: -> activation, -| inhibition, => induced expression, =| repressed expression, --- binding, -+- dissociation, ..> indirect effect, -/- lost interaction, ... state change.
* the complex of EEA1 + RAB5A/RAB5B/RAB5C --- PIK3C3
* the complex of DYNC1H1 group (DYNC1H1, DYNC2H1, DYNC1I2, DYNC1I1, DYNC1LI2, DYNC1LI1) + RAB7A/RAB7B + RILP --- the complex of TUBAL3 group (TUBAL3, TUBA3E, TUBA8, TUBA1B, TUBA1A, TUBA4A, 100434822 [TUBA], 100439869 [TUBA], 100446260 [TUBA], 112129091 [TUBA]) + TUBB group (TUBB, TUBB4B, TUBB1, TUBB4A, TUBB6, TUBB2A, TUBB8, 100434432 [TUBB], 100441382 [TUBB], 100452448 [TUBB], 100452886 [TUBB], 134759675 [TUBB])
* TUBAL3 group --- TUBB group

Genes:
* PIK3C3 (100445919): phosphatidylinositol 3-kinase catalytic subunit type 3 isoform X1 [K00914; EC 2.7.1.137]
* PIKFYVE (100435223): 1-phosphatidylinositol 3-phosphate 5-kinase isoform X1 [K00921; EC 2.7.1.150]
* PIK3CB (100432846): phosphatidylinositol 4,5-bisphosphate 3-kinase catalytic subunit beta isoform isoform X1 [K00922; EC 2.7.1.153]
* PIK3CG (100453085): phosphatidylinositol 4,5-bisphosphate 3-kinase catalytic subunit gamma isoform [K00922; EC 2.7.1.153]
* PIK3CA (100453779): phosphatidylinositol 4,5-bisphosphate 3-kinase catalytic subunit alpha isoform [K00922; EC 2.7.1.153]
* PIK3CD (103889133): phosphatidylinositol 4,5-bisphosphate 3-kinase catalytic subunit delta isoform isoform X1 [K00922; EC 2.7.1.153]
* ALPP (100436725): alkaline phosphatase, placental type isoform X1 [K01077; EC 3.1.3.1]
* ALPG (100437095): alkaline phosphatase, placental-like isoform X1 [K01077; EC 3.1.3.1]
* ALPI (100437471): intestinal-type alkaline phosphatase [K01077; EC 3.1.3.1]
* ALPL (100440770): alkaline phosphatase, tissue-nonspecific isozyme [K01077; EC 3.1.3.1]
* ALPL (129056640): alkaline phosphatase [K01077; EC 3.1.3.1]
* CTSG (100436066): cathepsin G [K01319; EC 3.4.21.20]
* ELANE (100452808): neutrophil elastase [K01327; EC 3.4.21.37]
* PRTN3 (100452422): myeloblastin [K01350; EC 3.4.21.76]
* CTSB (100173564): cathepsin B precursor [K01363; EC 3.4.22.1]
* 100440226: LOW QUALITY PROTEIN: cathepsin L1-like [K01365; EC 3.4.22.15]
* CTSL (100450374): procathepsin L [K01365; EC 3.4.22.15]
* 100452609: putative inactive cathepsin L-like protein CTSL3P [K01365; EC 3.4.22.15]
* CTSS (100432810): cathepsin S isoform X1 [K01368; EC 3.4.22.27]
* CTSK (100432447): cathepsin K [K01371; EC 3.4.22.38]
* CTSD (100172401): cathepsin D precursor [K01379; EC 3.4.23.5]
* MMP8 (100459562): neutrophil collagenase isoform X1 [K01402; EC 3.4.24.34]
* MMP9 (100455867): LOW QUALITY PROTEIN: matrix metalloproteinase-9 [K01403; EC 3.4.24.35]
* DNM3 (100431942): dynamin-3 isoform X1 [K01528; EC 3.6.5.5]
* DNM1 (100446863): dynamin-1 isoform X1 [K01528; EC 3.6.5.5]
* ATP6V1H (100173044): V-type proton ATPase subunit H [K02144]
* ATP6V1A (100172972): V-type proton ATPase catalytic subunit A [K02145; EC 7.1.2.2]
* ATP6V0D2 (100173359): V-type proton ATPase subunit d 2 [K02146]
* ATP6V0D1 (100173531): V-type proton ATPase subunit d 1 [K02146]
* ATP6V1B2 (100173673): V-type proton ATPase subunit B, brain isoform [K02147]
* ATP6V1B1 (100449696): V-type proton ATPase subunit B, kidney isoform isoform X2 [K02147]
* ATP6V1C1 (100171885): V-type proton ATPase subunit C 1 [K02148]
* ATP6V1C2 (100431829): V-type proton ATPase subunit C 2 [K02148]
* ATP6V1D (100172107): V-type proton ATPase subunit D [K02149]
* ATP6V1E2 (100439059): V-type proton ATPase subunit E 2 [K02150]
* ATP6V1E1 (100442385): V-type proton ATPase subunit E 1 isoform X1 [K02150]
* ATP6V1F (100447950): V-type proton ATPase subunit F [K02151]
* 129049118: V-type H+-transporting ATPase subunit F [K02151]
* 100436107: V-type H+-transporting ATPase subunit G [K02152]
* 100436385: V-type H+-transporting ATPase subunit G [K02152]
* ATP6V1G3 (100444047): V-type proton ATPase subunit G 3 isoform X1 [K02152]
* ATP6V1G2 (100445556): V-type proton ATPase subunit G 2 isoform X1 [K02152]
* ATP6V1G1 (100450737): V-type proton ATPase subunit G 1 [K02152]
* 100454612: V-type H+-transporting ATPase subunit G [K02152]
* ATP6V0E1 (100172568): V-type proton ATPase subunit e 1 [K02153]
* 100459163: V-type H+-transporting ATPase subunit e [K02153]
* 112132594: V-type H+-transporting ATPase subunit e [K02153]
* ATP6V0A1 (100173661): V-type proton ATPase 116 kDa subunit a 1 [K02154]
* TCIRG1 (100451994): V-type proton ATPase 116 kDa subunit a 3 [K02154]
* ATP6V0A4 (100460887): V-type proton ATPase 116 kDa subunit a [K02154]
* ATP6V0A2 (100939293): V-type proton ATPase 116 kDa subunit a 2 isoform X1 [K02154]
* ATP6V0C (100452031): V-type proton ATPase 16 kDa proteolipid subunit c [K02155]
* PIK3R1 (100173589): phosphatidylinositol 3-kinase regulatory subunit alpha [K02649]
* PIK3R3 (100174298): phosphatidylinositol 3-kinase regulatory subunit gamma [K02649]
* PIK3R2 (100437617): phosphatidylinositol 3-kinase regulatory subunit beta [K02649]
* PIK3R5 (100455593): phosphoinositide 3-kinase regulatory subunit 5 isoform X3 [K02649]
* ATP6V0B (100440396): V-type proton ATPase 21 kDa proteolipid subunit c'' isoform X1 [K03661]
* ATP6AP1 (100173990): V-type proton ATPase subunit S1 [K03662]
* C3 (100446798): complement C3 isoform X1 [K03990]
* MBL2 (100434809): mannose-binding protein C [K03991]
* 100462002: mannose-binding protein A-like [K03991]
* CR1 (100443325): complement receptor type 1 isoform X6 [K04011]
* CD14 (100440068): monocyte differentiation antigen CD14 [K04391]
* RAC1 (100443271): ras-related C3 botulinum toxin substrate 1 isoform X2 [K04392]
* DCTN1 (100174308): dynactin subunit 1 isoform 1 [K04648]
* THBS3 (100443331): thrombospondin-3 isoform X7 [K04659]
* COMP (100447159): cartilage oligomeric matrix protein [K04659]
* THBS2 (100455895): thrombospondin-2 [K04659]
* THBS4 (100461836): thrombospondin-4 [K04659]
* CFTR (100137035): cystic fibrosis transmembrane conductance regulator [K05031; EC 5.6.1.6]
* DEFA5 (100432023): defensin, alpha [K05230]
* DEFA6 (100461256): defensin, alpha [K05230]
* DEFA4 (100461630): defensin, alpha [K05230]
* 100462118: defensin, alpha [K05230]
* 112134649: defensin, alpha [K05230]
* DEFA1 (112134667): defensin, alpha [K05230]
* TLR1 (100457187): toll-like receptor 1 [K05398]
* TAP1 (100444044): antigen peptide transporter 1 isoform X1 [K05653; EC 7.4.2.14]
* TAP2 (100444404): antigen peptide transporter 2 [K05654; EC 7.4.2.14]
* ACTB (100173832): actin, cytoplasmic 1 [K05692]
* ACTG1 (100441387): actin, cytoplasmic 2 isoform X2 [K05692]
* ITGB1 (100172223): integrin beta-1 precursor [K05719]
* SYK (100438875): tyrosine-protein kinase SYK isoform X1 [K05855; EC 2.7.10.2]
* CD36 (100462480): platelet glycoprotein 4 [K06259]
* ITGAM (100439660): integrin alpha-M [K06461]
* 100453994: low affinity immunoglobulin gamma Fc region receptor III-A isoform X1 [K06463]
* ITGB2 (100451938): integrin beta-2 isoform X1 [K06464]
* FCGR2A (100455333): low affinity immunoglobulin gamma Fc region receptor II-a isoform X1 [K06472]
* ITGA5 (100453984): integrin alpha-5 isoform X2 [K06484]
* ITGAV (100451792): integrin alpha-V isoform X1 [K06487]
* ITGB3 (100445345): integrin beta-3 isoform X2 [K06493]
* CD63 (100438311): CD63 antigen [K06497]
* FCGR1A (100431914): high affinity immunoglobulin gamma Fc receptor I isoform X1 [K06498]
* FCAR (100438956): immunoglobulin alpha Fc receptor isoform X1 [K06513]
* LAMP2 (100438981): lysosome-associated membrane glycoprotein 2 isoform X2 [K06528]
* LAMP1 (100456181): lysosome-associated membrane glycoprotein 1 [K06528]
* MSR1 (100459402): macrophage scavenger receptor types I and II [K06558]
* PLA2R1 (100173143): secretory phospholipase A2 receptor precursor [K06560]
* MRC1 (100447602): macrophage mannose receptor 1 [K06560]
* MRC2 (100451547): C-type mannose receptor 2 [K06560]
* 100460339: LOW QUALITY PROTEIN: C-type lectin domain family 4 member M [K06563]
* 100460708: CD209 antigen isoform X1 [K06563]
* 112130103: CD209 antigen-like protein 2 [K06563]
* ITGB5 (100449826): integrin beta-5 isoform X1 [K06588]
* DKFZP469M1914 (100173719): major histocompatibility complex, class I, C precursor [K06751]
* DKFZP469I0912 (100189734): DKFZP469I0912 protein isoform X1 [K06751]
* 100432875: HLA class I histocompatibility antigen, alpha chain F isoform X1 [K06751]
* 100435133: saoe class I histocompatibility antigen, A alpha chain-like [K06751]
* 100435866: popy Class I histocompatibility antigen, A-1 alpha chain [K06751]
* 100438533: patr class I histocompatibility antigen, B-2 alpha chain isoform X1 [K06751]
* 100440558: popy class I histocompatibility antigen, alpha chain E isoform X3 [K06751]
* 100449631: LOW QUALITY PROTEIN: patr class I histocompatibility antigen, A-126 alpha chain-like [K06751]
* 100450716: HLA class I histocompatibility antigen, alpha chain G isoform X1 [K06751]
* 100452132: class I histocompatibility antigen, Gogo-B*0102 alpha chain isoform X1 [K06751]
* 100456603: LOW QUALITY PROTEIN: patr class I histocompatibility antigen, A-126 alpha chain-like [K06751]
* 100438181: HLA class II histocompatibility antigen, DP alpha 1 chain [K06752]
* 100442225: HLA class II histocompatibility antigen, DRB1-4 beta chain isoform X1 [K06752]
* 100442586: HLA class II histocompatibility antigen, DQ beta 2 chain isoform X1 [K06752]
* 100442956: HLA class II histocompatibility antigen, DQ alpha 2 chain [K06752]
* POAB-DQA1 (100443317): HLA class II histocompatibility antigen, DQ alpha 2 chain [K06752]
* 100443682: HLA class II histocompatibility antigen, DO beta chain [K06752]
* 100443747: HLA class II histocompatibility antigen, DRB1-9 beta chain isoform X1 [K06752]
* 100444477: HLA class II histocompatibility antigen, DP beta 1 chain isoform X1 [K06752]
* 100448112: HLA class II histocompatibility antigen, DM alpha chain isoform X1 [K06752]
* 100448477: HLA class II histocompatibility antigen, DM beta chain [K06752]
* 100449199: LOW QUALITY PROTEIN: RLA class II histocompatibility antigen, DP alpha-1 chain-like [K06752]
* 100452885: MHC class II antigen [K06752]
* 100453254: HLA class II histocompatibility antigen, DRB1-11 beta chain isoform X1 [K06752]
* 100456477: HLA class II histocompatibility antigen, DR beta 5 chain isoform X1 [K06752]
* 100456830: HLA class II histocompatibility antigen, DR beta 4 chain-like [K06752]
* POAB-DQB1 (100457574): HLA class II histocompatibility antigen, DQ beta 1 chain isoform X3 [K06752]
* 100458290: HLA class II histocompatibility antigen, DO alpha chain [K06752]
* 100460187: HLA class II histocompatibility antigen, DR alpha chain [K06752]
* 100431520: immunoglobulin delta heavy chain-like [K06856]
* 100939054: immunoglobulin heavy variable 1-69-2 [K06856]
* 100939231: Ig heavy chain V region MOPC 141 [K06856]
* 100939294: uncharacterized protein LOC100939294 [K06856]
* SEC61G (100459650): protein transport protein Sec61 subunit gamma [K07342]
* 100434822: tubulin alpha-3 chain [K07374]
* TUBAL3 (100436042): tubulin alpha chain-like 3 [K07374]
* TUBA3E (100439587): tubulin alpha-3E chain [K07374]
* 100439869: tubulin alpha-3 chain [K07374]
* TUBA8 (100444582): tubulin alpha-8 chain isoform X3 [K07374]
* TUBA1B (100445003): tubulin alpha-1B chain [K07374]
* TUBA1A (100445613): tubulin alpha-1A chain [K07374]
* 100446260: tubulin alpha-1C chain [K07374]
* TUBA4A (100449357): tubulin alpha-4A chain isoform X1 [K07374]
* 112129091: tubulin alpha-3 chain [K07374]
* TUBB (100172938): tubulin beta chain [K07375]
* 100434432: LOW QUALITY PROTEIN: tubulin beta-8 chain [K07375]
* TUBB4B (100438882): tubulin beta-4B chain [K07375]
* 100441382: uncharacterized protein LOC100441382 [K07375]
* TUBB1 (100443487): tubulin beta-1 chain [K07375]
* TUBB4A (100443594): tubulin beta-4A chain [K07375]
* TUBB6 (100448146): tubulin beta-6 chain isoform X1 [K07375]
* TUBB2A (100450699): tubulin beta-2A chain [K07375]
* TUBB8 (100452363): LOW QUALITY PROTEIN: tubulin beta-8 chain [K07375]
* 100452448: LOW QUALITY PROTEIN: tubulin beta-2B chain [K07375]
* 100452886: tubulin beta-8 chain-like isoform X7 [K07375]
* 134759675: tubulin beta [K07375]
* RAC2 (100431483): ras-related C3 botulinum toxin substrate 2 [K07860]
* RAB27A (100452648): ras-related protein Rab-27A [K07885]
* RAB27B (100444913): ras-related protein Rab-27B [K07886]
* RAB5A (100446432): ras-related protein Rab-5A [K07887]
* RAB5B (100172422): ras-related protein Rab-5B [K07888]
* RAB5C (100174605): ras-related protein Rab-5C [K07889]
* RAB7A (100174486): ras-related protein Rab-7a [K07897; EC 3.6.5.2]
* RAB7B (100437522): ras-related protein Rab-7b isoform X1 [K07898]
* CYBA (100456737): cytochrome b-245 light chain [K08009]
* NCF2 (100174692): neutrophil cytosol factor 2 [K08010]
* NCF1 (100442050): neutrophil cytosol factor 1 [K08011]
* NCF4 (100456695): neutrophil cytosol factor 4 isoform X2 [K08012]
* CANX (100174065): calnexin precursor [K08054]
* CALR (100451803): calreticulin [K08057]
* PIK3R4 (100172860): phosphoinositide 3-kinase regulatory subunit 4 [K08333; EC 2.7.11.1]
* BECN1 (100173145): beclin-1 [K08334]
* BECN2 (100453615): beclin-2 [K08334]
* ATG12 (100173230): ubiquitin-like protein ATG12 [K08336]
* ATG7 (100453770): ubiquitin-like modifier-activating enzyme ATG7 isoform X6 [K08337]
* ATG5 (100173376): autophagy protein 5 [K08339]
* GABARAPL1 (100174231): gamma-aminobutyric acid receptor-associated protein-like 1 [K08341]
* GABARAPL2 (100440271): gamma-aminobutyric acid receptor-associated protein-like 2 [K08341]
* 100445631: LOW QUALITY PROTEIN: gamma-aminobutyric acid receptor-associated protein-like 3 [K08341]
* GABARAP (100455475): gamma-aminobutyric acid receptor-associated protein [K08341]
* ATG4A (100173580): cysteine protease ATG4A [K08342; EC 3.4.22.-]
* ATG4D (100441640): cysteine protease ATG4D isoform X1 [K08342; EC 3.4.22.-]
* ATG4C (100441972): cysteine protease ATG4C [K08342; EC 3.4.22.-]
* ATG4B (100460109): cysteine protease ATG4B isoform X1 [K08342; EC 3.4.22.-]
* ATG3 (100431725): ubiquitin-like-conjugating enzyme ATG3 [K08343]
* STX7 (100174669): syntaxin-7 [K08488]
* STX18 (100441033): syntaxin-18 [K08492]
* SNAP23 (100174679): synaptosomal-associated protein 23 [K08508]
* VAMP7 (100171531): vesicle-associated membrane protein 7 [K08515]
* SEC22B (100172644): vesicle-trafficking protein SEC22b [K08517]
* OLR1 (100458216): oxidized low-density lipoprotein receptor 1 [K08763]
* SEC61B (100190850): protein transport protein Sec61 subunit beta [K09481]
* COLEC12 (100431455): collectin-12 [K10062]
* COLEC11 (100438992): collectin-11 isoform X1 [K10066]
* 100442206: pulmonary surfactant-associated protein A2 isoform X1 [K10067]
* 100446496: pulmonary surfactant-associated protein A2 isoform X3 [K10067]
* SFTPD (100439621): pulmonary surfactant-associated protein D [K10068]
* CLEC7A (100457129): C-type lectin domain family 7 member A isoform X1 [K10074]
* M6PR (100443312): cation-dependent mannose-6-phosphate receptor [K10089]
* FCN1 (100434910): ficolin [K10104]
* FCN3 (100444064): ficolin [K10104]
* FCN2 (100446477): ficolin [K10104]
* TLR2 (100456464): toll-like receptor 2 [K10159]
* TLR4 (100457237): toll-like receptor 4 [K10160]
* TLR6 (100456810): toll-like receptor 6 [K10169]
* DYNC1H1 (100453874): cytoplasmic dynein 1 heavy chain 1 [K10413]
* DYNC2H1 (100172809): cytoplasmic dynein 2 heavy chain 1 [K10414]
* DYNC1I2 (100174119): cytoplasmic dynein 1 intermediate chain 2 isoform 1 [K10415]
* DYNC1I1 (100434776): cytoplasmic dynein 1 intermediate chain 1 isoform X3 [K10415]
* DYNC1LI2 (100171820): cytoplasmic dynein 1 light intermediate chain 2 [K10416]
* DYNC1LI1 (100449237): cytoplasmic dynein 1 light intermediate chain 1 [K10416]
* DYNC2LI1 (100445780): cytoplasmic dynein 2 light intermediate chain 1 isoform X1 [K10417]
* DYNLL2 (100437967): dynein light chain 2, cytoplasmic [K10418]
* DYNLL1 (100447854): dynein light chain 1, cytoplasmic [K10418]
* DYNLRB1 (100443115): dynein light chain roadblock-type 1 isoform X5 [K10419]
* DYNLRB2 (100447142): dynein light chain roadblock-type 2 isoform X2 [K10419]
* DYNLT3 (100174155): dynein light chain Tctex-type 3 [K10420]
* 100447779: dynein light chain Tctex-type 1-like isoform X1 [K10420]
* DYNLT1 (100455644): dynein light chain Tctex-type 1 [K10420]
* DCTN2 (100171591): dynactin subunit 2 [K10424]
* DCTN3 (100432041): dynactin subunit 3 [K10425]
* DCTN4 (100173240): dynactin subunit 4 [K10426]
* DCTN5 (100173847): dynactin subunit 5 [K10427]
* 100437011: dynactin 5 [K10427]
* DCTN6 (100174616): dynactin subunit 6 [K10428]
* MAP1LC3A (100443485): microtubule-associated proteins 1A/1B light chain 3A isoform X1 [K10435]
* MAP1LC3B (100445030): microtubule-associated proteins 1A/1B light chain 3B isoform X1 [K10435]
* MAP1LC3C (100456715): microtubule-associated proteins 1A/1B light chain 3C [K10435]
* 100461261: microtubule-associated proteins 1A/1B light chain 3B-like [K10435]
* 100939510: LOW QUALITY PROTEIN: microtubule-associated proteins 1A/1B light chain 3B [K10435]
* MPO (100461693): myeloperoxidase [K10789; EC 1.11.2.2]
* SEC61A1 (100173741): protein transport protein Sec61 subunit alpha isoform 1 [K10956]
* SEC61A2 (100174115): protein transport protein Sec61 subunit alpha isoform 2 [K10956]
* ANPEP (100440397): aminopeptidase N [K11140; EC 3.4.11.2]
* HGS (100447151): hepatocyte growth factor-regulated tyrosine kinase substrate isoform X1 [K12182]
* EEA1 (100437064): early endosome antigen 1 [K12478]
* FCGR2B (100453137): low affinity immunoglobulin gamma Fc region receptor II-b isoform X3 [K12560]
* NOS1 (100433069): nitric oxide synthase 1 [K13240; EC 1.14.13.39]
* STX4 (100432823): syntaxin-4 isoform X1 [K13502]
* VAMP2 (100447511): vesicle-associated membrane protein 2 isoform X3 [K13504]
* VAMP3 (100449218): vesicle-associated membrane protein 3 [K13505]
* STX12 (100172323): syntaxin-12 [K13813]
* CORO1A (100458850): coronin-1A [K13882]
* RILP (100453760): rab-interacting lysosomal protein isoform X2 [K13883]
* MARCO (100437240): macrophage receptor MARCO isoform X1 [K13884]
* SCARB1 (100459938): scavenger receptor class B member 1 isoform X1 [K13885]
* LYZ (100451264): lysozyme C [K13915; EC 3.2.1.17]
* ALB (100174145): serum albumin [K16141]
* ACTR1A (100437673): alpha-centractin [K16575]
* ACTR1B (100450422): beta-centractin isoform X1 [K16575]
* 112132098: alpha-centractin-like [K16575]
* ACTR10 (100434588): actin-related protein 10 [K16576]
* THBS1 (100453386): thrombospondin-1 isoform X2 [K16857]
* LTF (100438577): lactotransferrin [K17283; EC 3.4.21.-]
* ATG16L1 (100172682): autophagy-related protein 16-1 [K17890]
* RUBCN (100446059): run domain Beclin-1-interacting and cysteine-rich domain-containing protein isoform X1 [K19330]
* 103889228: LOW QUALITY PROTEIN: run domain Beclin-1-interacting and cysteine-rich domain-containing protein-like [K19330]
* RABGEF1 (100451964): rab5 GDP/GTP exchange factor isoform X1 [K20131]
* OSBPL1A (100174299): oxysterol-binding protein-related protein 1 [K20174]
* OSBPL2 (100455026): oxysterol-binding protein-related protein 2 isoform X2 [K20174]
* VPS11 (100173233): vacuolar protein sorting-associated protein 11 homolog [K20179]
* VPS16 (100448530): vacuolar protein sorting-associated protein 16 homolog [K20180]
* VPS18 (100437217): vacuolar protein sorting-associated protein 18 homolog [K20181]
* VPS33A (100438180): vacuolar protein sorting-associated protein 33A [K20182]
* VPS39 (100172729): vam6/Vps39-like protein [K20183]
* VPS41 (100174309): vacuolar protein sorting-associated protein 41 homolog [K20184]
* MON1A (100432971): vacuolar fusion protein MON1 homolog A [K20195]
* MON1B (100444182): vacuolar fusion protein MON1 homolog B [K20195]
* ATG16L2 (100447614): protein Atg16l2 isoform X2 [K20868]
* LCN2 (100444138): lipocalin 2 [K21129]
* UVRAG (100443180): UV radiation resistance-associated gene protein isoform X1 [K21249]
* CYBB (100459132): cytochrome b-245 heavy chain isoform X1 [K21421; EC 1.-.-.-]
* HVCN1 (100457626): voltage-gated hydrogen channel 1 [K22644]
* DNM2 (100442734): dynamin-2 isoform X1 [K23484; EC 3.6.5.5]
* AZU1 (100452049): azurocidin [K24665]
* BPI (100442881): bactericidal permeability-increasing protein [K25374]
* TIMD4 (134761445): T-cell immunoglobulin and mucin domain-containing protein 4 [K26936]
* CCZ1B (100451220): vacuolar fusion protein CCZ1 homolog B isoform X3 [K27045]
* CCZ1 (129060573): vacuolar fusion protein CCZ1 homolog B isoform X1 [K27045]
* GAPVD1 (100457607): GTPase-activating protein and VPS9 domain-containing protein 1 isoform X4 [K27566]
